Organism: Medicago truncatula
Source: MapMan bin assignment (PLAZA 5.0)

Genes assigned to this bin (1):
- Medtr7g088340

MapMan bin: Coenzyme metabolism > chlorophyll metabolism > chlorophyll biosynthesis > Mg-protoporphyrin IX monomethylester cyclase complex > catalytic component CRD1
Identifier: 7.13.1.3.1
Parent bin: Coenzyme metabolism > chlorophyll metabolism > chlorophyll biosynthesis > Mg-protoporphyrin IX monomethylester cyclase complex
